Isoprenoid biosynthesis in Entomospira culicis BR151

Genome GCF_028748145.1 (Spirochaetota); 8 of 18 orthologous groups present.

- GpsA, Glycerol-3-phosphate dehydrogenase (COG0240; EC 1.1.1.94): PVA46_RS04450 (WP_246226759.1, 358 aa)
  (1) sn-glycerol 3-phosphate + NAD(+) = dihydroxyacetone phosphate + NADH + H(+). (2) sn-glycerol 3-phosphate + NADP(+) = dihydroxyacetone phosphate + NADPH + H(+)
- Dxr, 1-deoxy-D-xylulose 5-phosphate reductoisomerase (COG0743; EC 1.1.1.267): PVA46_RS05150 (WP_167695687.1, 376 aa)
  2-C-methyl-D-erythritol 4-phosphate + NADP(+) = 1-deoxy-D-xylulose 5-phosphate + NADPH + H(+)
- IspA, Geranylgeranyl pyrophosphate synthase (COG0142; EC 2.5.1.10): PVA46_RS03405 (WP_167695355.1, 350 aa)
  isopentenyl diphosphate + (2E)-geranyl diphosphate = (2E,6E)-farnesyl diphosphate + diphosphate
- IspD, 2-C-methyl-D-erythritol 4-phosphate cytidylyltransferase (COG1211; EC 2.7.7.60): PVA46_RS06365 (WP_274360276.1, 218 aa)
  2-C-methyl-D-erythritol 4-phosphate + CTP + H(+) = 4-CDP-2-C-methyl-D-erythritol + diphosphate
- IspE, 4-diphosphocytidyl-2-C-methyl-D-erythritol 2-phosphate synthase (COG1947; EC 2.7.1.148): PVA46_RS04835 (WP_274360336.1, 285 aa)
  4-CDP-2-C-methyl-D-erythritol + ATP = 4-CDP-2-C-methyl-D-erythritol 2-phosphate + ADP + H(+)
- IspF, 2-C-methyl-D-erythritol 2,4-cyclodiphosphate synthase (COG0245; EC 4.6.1.12): PVA46_RS06360 (WP_167695912.1, 167 aa)
  4-CDP-2-C-methyl-D-erythritol 2-phosphate = 2-C-methyl-D-erythritol 2,4-cyclic diphosphate + CMP
- IspG, 4-hydroxy-3-methylbut-2-enyl diphosphate synthase IspG/GcpE (COG0821; EC 1.17.7.1;EC 1.17.7.3): PVA46_RS05090 (WP_167695676.1, 362 aa)
  (2E)-4-hydroxy-3-methylbut-2-enyl diphosphate + 2 oxidized [2Fe-2S]-[ferredoxin] + H2O = 2-C-methyl-D-erythritol 2,4-cyclic diphosphate + 2 reduced [2Fe-2S]-[ferredoxin] + H(+); (2E)-4-hydroxy-3-methylbut-2-enyl diphosphate + oxidized [flavodoxin] + H2O + 2 H(+) = 2-C-methyl-D-erythritol 2,4-cyclic diphosphate + reduced [flavodoxin]
- IspH, 4-Hydroxy-3-methylbut-2-enyl diphosphate reductase IspH (COG0761; EC 1.17.7.4): PVA46_RS01270 (WP_167694969.1, 282 aa)
  (1) isopentenyl diphosphate + 2 oxidized [2Fe-2S]-[ferredoxin] + H2O = (2E)-4-hydroxy-3-methylbut-2-enyl diphosphate + 2 reduced [2Fe-2S]-[ferredoxin] + 2 H(+). (2) dimethylallyl diphosphate + 2 oxidized [2Fe-2S]-[ferredoxin] + H2O = (2E)-4-hydroxy-3-methylbut-2-enyl diphosphate + 2 reduced [2Fe-2S]-[ferredoxin] + 2 H(+)
Not found in this genome: GlpA (COG0578), DAK1 (COG2376), GldA (COG0371), PksG (COG3425), HMG1 (COG1257), ERG12 (COG1577), ERG8 (COG3890), MVD1 (COG3407), Idi (COG1443), LldD (COG1304)
